Organism: Microvirga lupini. Proteins placed by automatic annotation (unreviewed entries).

Sub-pathway: dTMP from thymine
Step 1 of 2: thymidine phosphorylase (EC 2.4.2.4); pyrimidine-nucleoside phosphorylase (EC 2.4.2.2). Genes: deoA (FHR70_000598, A0A7W4YW18)
  thymidine + phosphate = 2-deoxy-alpha-D-ribose 1-phosphate + thymine [RHEA:16037]

Pathway: dTMP biosynthesis via salvage pathway (pyrimidine metabolism) in Microvirga lupini.
